A KEGG organism pathway
Organism: Thermosphaera aggregans (Prokaryotes > Archaea > Thermoproteota > Thermosphaera)
The steps and any description are KEGG's general ones. This genome's genes are matched to them by orthology.

## Reactions
Glycerone phosphate => sn-Glycerol 1-phosphate. sn-Glycerol 1-phosphate + NAD+ <=> Glycerone phosphate + NADH + H+ (R05679, EC 1.1.1.261). Catalysed by glycerol-1-phosphate dehydrogenase [NAD(P)+]: Tagg_1251.
sn-Glycerol 1-phosphate => 3-(O-Geranylgeranyl)-sn-glycerol 1-phosphate. Geranylgeranyl diphosphate + sn-Glycerol 1-phosphate <=> Diphosphate + 3-(O-Geranylgeranyl)-sn-glycerol 1-phosphate (R04158, EC 2.5.1.41). Catalysed by phosphoglycerol geranylgeranyltransferase: Tagg_0823.
3-(O-Geranylgeranyl)-sn-glycerol 1-phosphate => 2,3-Bis-(O-geranylgeranyl)-sn-glycerol 1-phosphate. Geranylgeranyl diphosphate + 3-(O-Geranylgeranyl)-sn-glycerol 1-phosphate <=> Diphosphate + 2,3-Bis-(O-geranylgeranyl)-sn-glycerol 1-phosphate (R04520, EC 2.5.1.42). Catalysed by geranylgeranylglycerol-phosphate geranylgeranyltransferase: Tagg_0063.
2,3-Bis-(O-geranylgeranyl)-sn-glycerol 1-phosphate => CDP-2,3-bis-(O-geranylgeranyl)-sn-glycerol. CTP + 2,3-Bis-(O-geranylgeranyl)-sn-glycerol 1-phosphate <=> Diphosphate + CDP-2,3-bis-(O-geranylgeranyl)-sn-glycerol (R08966, EC 2.7.7.67). Catalysed by CDP-2,3-bis-(O-geranylgeranyl)-sn-glycerol synthase: Tagg_1160.
2,3-Bis-(O-geranylgeranyl)-sn-glycerol 1-phosphate => 2,3-Bis-(O-phytanyl)-sn-glycerol 1-phosphate. 2,3-Bis-(O-phytanyl)-sn-glycerol 1-phosphate + 8 NAD+ <=> 2,3-Bis-(O-geranylgeranyl)-sn-glycerol 1-phosphate + 8 NADH + 8 H+ (R10325, EC 1.3.1.101). Catalysed by digeranylgeranylglycerophospholipid reductase: Tagg_0378.
2,3-Bis-(O-geranylgeranyl)-sn-glycerol 1-phosphate => 2,3-Bis-(O-phytanyl)-sn-glycerol 1-phosphate. 2,3-Bis-(O-phytanyl)-sn-glycerol 1-phosphate + 8 NADP+ <=> 2,3-Bis-(O-geranylgeranyl)-sn-glycerol 1-phosphate + 8 NADPH + 8 H+ (R10326, EC 1.3.1.101). Catalysed by digeranylgeranylglycerophospholipid reductase: Tagg_0378.
2,3-Bis-(O-geranylgeranyl)-sn-glycerol 1-phosphate => 2,3-Bis-(O-phytanyl)-sn-glycerol 1-phosphate. 2,3-Bis-(O-phytanyl)-sn-glycerol 1-phosphate + Acceptor <=> 2,3-Bis-(O-geranylgeranyl)-sn-glycerol 1-phosphate + Reduced acceptor (R10331, EC 1.3.7.11). Catalysed by digeranylgeranylglycerophospholipid reductase: Tagg_0378.
Glycerone phosphate => sn-Glycerol 1-phosphate. sn-Glycerol 1-phosphate + NADP+ <=> Glycerone phosphate + NADPH + H+ (R05680, EC 1.1.1.261). Catalysed by glycerol-1-phosphate dehydrogenase [NAD(P)+]: Tagg_1251.

The pathway described above: Glycerophospholipid metabolism - Thermosphaera aggregans
KEGG pathway tag00564
Class: Metabolism > Lipid metabolism
